Organism: Atlantisia rogersi. Proteins placed by automatic annotation (unreviewed entries).

Sub-pathway: D-glyceraldehyde 3-phosphate and beta-D-fructose 6-phosphate from D-ribose 5-phosphate and D-xylulose 5-phosphate (non-oxidative stage)
Step 2 of 3: transaldolase (EC 2.2.1.2). Genes: Taldo1 (ATLROG_R02983, A0A7L3WMW9)
  D-sedoheptulose 7-phosphate + D-glyceraldehyde 3-phosphate = D-erythrose 4-phosphate + beta-D-fructose 6-phosphate [RHEA:17053]

Sub-pathway: D-ribulose 5-phosphate from D-glucose 6-phosphate (oxidative stage)
Step 2 of 3: 6-phosphogluconolactonase (EC 3.1.1.31). Genes: Pgls (ATLROG_R09000, A0A7L3X036)
  6-phospho-D-glucono-1,5-lactone + H2O = 6-phospho-D-gluconate + H(+) [RHEA:12556]
Step 2 of 3: 6-phosphogluconolactonase (EC 3.1.1.31); glucose-6-phosphate dehydrogenase (NADP(+)) (EC 1.1.1.49); glucose-6-phosphate dehydrogenase [NAD(P)(+)] (EC 1.1.1.363); glucose 1-dehydrogenase [NAD(P)(+)] (EC 1.1.1.47). Genes: H6pd (ATLROG_R10680, A0A7L3WLT8)
  6-phospho-D-glucono-1,5-lactone + H2O = 6-phospho-D-gluconate + H(+) [RHEA:12556]
  D-glucose 6-phosphate + NADP(+) = 6-phospho-D-glucono-1,5-lactone + NADPH + H(+) [RHEA:15841]
  D-glucose 6-phosphate + NAD(+) = 6-phospho-D-glucono-1,5-lactone + NADH + H(+) [RHEA:38215]
  D-glucose + NADP(+) = D-glucono-1,5-lactone + NADPH + H(+) [RHEA:14405]
  D-galactose 6-phosphate + NADP(+) = 6-phospho-D-galactono-1,5-lactone + NADPH + H(+) [RHEA:62072]
  D-glucose 6-sulfate + NADP(+) = 6-sulfo-D-glucono-1,5-lactone + NADPH + H(+) [RHEA:62080]
  D-glucose + NAD(+) = D-glucono-1,5-lactone + NADH + H(+) [RHEA:14293]
  D-glucosamine 6-phosphate + NADP(+) = 2-amino-2-deoxy-6-phospho-D-glucono-1,5-lactone + NADPH + 2 H(+) [RHEA:62088]
  2-deoxy-D-glucose 6-phosphate + NAD(+) = 2-deoxy-6-phospho-D-glucono-1,5-lactone + NADH + H(+) [RHEA:62064]
  D-galactose 6-phosphate + NAD(+) = 6-phospho-D-galactono-1,5-lactone + NADH + H(+) [RHEA:62076]
  2-deoxy-D-glucose 6-phosphate + NADP(+) = 2-deoxy-6-phospho-D-glucono-1,5-lactone + NADPH + H(+) [RHEA:62068]
Step 3 of 3: phosphogluconate dehydrogenase (NADP(+)-dependent, decarboxylating) (EC 1.1.1.44). Genes: Pgd (ATLROG_R08844, A0A7L3W304)
  6-phospho-D-gluconate + NADP(+) = D-ribulose 5-phosphate + CO2 + NADPH [RHEA:10116]

Not placed at a step:
Other members. Genes: Rpia (ATLROG_R10492, A0A7L3WET5)

Pathway: pentose phosphate pathway (carbohydrate degradation) in Atlantisia rogersi.
